67829.4 (emmamglass/ProbioticsAndWomensHealth): Phenylpropanoid biosynthesis
Organism: Citrobacter murliniae
3 reactions and 4 genes.
The model file names no subsystems; reactions are grouped by the subsystem or pathway that their identifiers have in BiGG, VMH, KEGG or MetaCyc, so a group may be only a fragment of its pathway.
Gene identifiers with a prefix, such as cbra:A6J81_00395, appear to be sequence matches in KEGG and can belong to other species.

1. Beta-D-Glucosyl-2-Coumarinate Glucohydrolase, EC 3.2.1.21
   beta-D-Glucosyl-2-coumarinate + H2O <=> 2-Coumarinate + beta-D-Glucose  (cytosol)
   Genes: cbra:A6J81_00395 or noa:BKM31_32915 or now:GBF35_11770

2. phenylacrylic acid decarboxylase, EC 4.1.1.-
   4-Coumarate + H+ => 4-Vinylphenol + CO2  (cytosol)
   Genes: cbra:A6J81_24665

3. rxn02415, EC 4.1.1.-
   Caffeate + H+ => 3,4-Dihydroxystyrene + CO2  (cytosol)
   Genes: cbra:A6J81_24665

Genes: cbra:A6J81_00395, noa:BKM31_32915, now:GBF35_11770, cbra:A6J81_24665